# Vesicle trafficking > post-Golgi trafficking > clathrin coated vesicle (CCV) machinery > AP-2 cargo adaptor complex > medium subunit mu (AP2M)

Organism: Brachypodium distachyon
Source: MapMan bin assignment (PLAZA 5.0)

Genes assigned to this bin (1):
- LOC100831247 (AP-2 complex subunit mu)

Identifier: 22.3.1.3.3
Parent bin: Vesicle trafficking > post-Golgi trafficking > clathrin coated vesicle (CCV) machinery > AP-2 cargo adaptor complex
